A KEGG organism pathway
Organism: Pedobacter ginsengisoli (Prokaryotes > Bacteria > Bacteroidota > Pedobacter)
The steps and any description are KEGG's general ones. This genome's genes are matched to them by orthology.
Only part of this genome's gene assignments is listed here.

## Reactions
- (S)-3-Hydroxyhexadecanoyl-CoA <=> 3-Oxopalmitoyl-CoA. (S)-3-Hydroxyhexadecanoyl-CoA + NAD+ <=> 3-Oxopalmitoyl-CoA + NADH + H+ (R04737, EC 1.1.1.35). Catalysed by 3-hydroxyacyl-CoA dehydrogenase: CPT03_15865.
- (S)-3-Hydroxytetradecanoyl-CoA <=> 3-Oxotetradecanoyl-CoA. (S)-3-Hydroxytetradecanoyl-CoA + NAD+ <=> 3-Oxotetradecanoyl-CoA + NADH (R04739, EC 1.1.1.35). Catalysed by 3-hydroxyacyl-CoA dehydrogenase: CPT03_15865.
- (S)-3-Hydroxydodecanoyl-CoA <=> 3-Oxododecanoyl-CoA. (S)-3-Hydroxydodecanoyl-CoA + NAD+ <=> 3-Oxododecanoyl-CoA + NADH + H+ (R04741, EC 1.1.1.35). Catalysed by 3-hydroxyacyl-CoA dehydrogenase: CPT03_15865.
- (S)-Hydroxydecanoyl-CoA <=> 3-Oxodecanoyl-CoA. (S)-Hydroxydecanoyl-CoA + NAD+ <=> 3-Oxodecanoyl-CoA + NADH + H+ (R04743, EC 1.1.1.35). Catalysed by 3-hydroxyacyl-CoA dehydrogenase: CPT03_15865.
- (S)-3-Hydroxyoctanoyl-CoA <=> 3-Oxooctanoyl-CoA. (S)-3-Hydroxyoctanoyl-CoA + NAD+ <=> 3-Oxooctanoyl-CoA + NADH + H+ (R04745, EC 1.1.1.35). Catalysed by 3-hydroxyacyl-CoA dehydrogenase: CPT03_15865.
- (S)-Hydroxyhexanoyl-CoA <=> 3-Oxohexanoyl-CoA. (S)-Hydroxyhexanoyl-CoA + NAD+ <=> 3-Oxohexanoyl-CoA + NADH + H+ (R04748, EC 1.1.1.35). Catalysed by 3-hydroxyacyl-CoA dehydrogenase: CPT03_15865.
- 3-Oxohexanoyl-CoA <=> Butanoyl-CoA + Acetyl-CoA. Acetyl-CoA + Butanoyl-CoA <=> CoA + 3-Oxohexanoyl-CoA (R01177, EC 2.3.1.9). Catalysed by acetyl-CoA C-acetyltransferase: CPT03_03140.
- (S)-3-Hydroxybutanoyl-CoA <=> Acetoacetyl-CoA. (S)-3-Hydroxybutanoyl-CoA + NAD+ <=> Acetoacetyl-CoA + NADH + H+ (R01975, EC 1.1.1.35). Catalysed by 3-hydroxyacyl-CoA dehydrogenase: CPT03_15865.
- Acetoacetyl-CoA <=> Acetyl-CoA. 2 Acetyl-CoA <=> CoA + Acetoacetyl-CoA (R00238, EC 2.3.1.9). Catalysed by acetyl-CoA C-acetyltransferase: CPT03_03140.
- Hexadecanoic acid <=> Palmitoyl-CoA. ATP + Hexadecanoic acid + CoA <=> AMP + Palmitoyl-CoA + Diphosphate (R01280, EC 6.2.1.3). Catalysed by long-chain-fatty-acid---CoA ligase: CPT03_02790, CPT03_15885.
- Glutaryl-CoA => Crotonoyl-CoA. Glutaryl-CoA + FAD <=> FADH2 + Crotonoyl-CoA + CO2 (R02487, EC 1.3.8.6). Catalysed by glutaryl-CoA dehydrogenase: CPT03_00455, CPT03_06890.
- cis,cis-3,6-Dodecadienoyl-CoA <=> trans,cis-Lauro-2,6-dienoyl-CoA (R04756, EC 5.3.3.8). Catalysed by Delta3-Delta2-enoyl-CoA isomerase: CPT03_19910.
- Aldehyde <=> Fatty acid. Aldehyde + NAD+ + H2O <=> Fatty acid + NADH + H+ (R00631, EC 1.2.1.3). Catalysed by aldehyde dehydrogenase (NAD+): CPT03_18480.

This pathway is Fatty acid degradation - Pedobacter ginsengisoli.
KEGG pathway pgs00071
Class: Metabolism > Lipid metabolism

## Modules complete in this genome
- beta-Oxidation, acyl-CoA synthesis (M00086)
